A KEGG organism pathway
Organism: Prevotella melaninogenica (Prokaryotes > Bacteria > Bacteroidota > Prevotella)
Derived from the reference map by orthology, which does not show that the pathway is active here.

Reaction sequence 1
(1) L-Glutamine => Carbamoyl phosphate. 2 ATP + L-Glutamine + HCO3- + H2O <=> 2 ADP + Orthophosphate + L-Glutamate + Carbamoyl phosphate (R00575, EC 6.3.5.5). Catalysed by carbamoyl-phosphate synthase large subunit: carB (HMPREF0659_A5879), HMPREF0659_A5893; carbamoyl-phosphate synthase small subunit: carA (HMPREF0659_A5880).
(2) Carbamoyl phosphate => N-Carbamoyl-L-aspartate. Carbamoyl phosphate + L-Aspartate <=> Orthophosphate + N-Carbamoyl-L-aspartate (R01397, EC 2.1.3.2). Catalysed by aspartate carbamoyltransferase catalytic subunit: pyrB (HMPREF0659_A6846); aspartate carbamoyltransferase regulatory subunit: pyrI (HMPREF0659_A6849).
(3) N-Carbamoyl-L-aspartate <=> (S)-Dihydroorotate. (S)-Dihydroorotate + H2O <=> N-Carbamoyl-L-aspartate (R01993, EC 3.5.2.3). Catalysed by dihydroorotase: HMPREF0659_A5999.
(4) (S)-Dihydroorotate <=> Orotate. (S)-Dihydroorotate + NAD+ <=> Orotate + H+ + NADH (R01869, EC 1.3.1.14). Catalysed by dihydroorotate dehydrogenase electron transfer subunit: HMPREF0659_A5972; dihydroorotate dehydrogenase (NAD+) catalytic subunit: HMPREF0659_A5971.
(5) Orotate + 5-Phospho-alpha-D-ribose 1-diphosphate <=> Orotidine 5'-phosphate. Orotidine 5'-phosphate + Diphosphate <=> Orotate + 5-Phospho-alpha-D-ribose 1-diphosphate (R01870, EC 2.4.2.10). Catalysed by orotate phosphoribosyltransferase: pyrE (HMPREF0659_A6284).
(6) Orotidine 5'-phosphate => UMP. Orotidine 5'-phosphate <=> UMP + CO2 (R00965, EC 4.1.1.23). Catalysed by orotidine-5'-phosphate decarboxylase: pyrF (HMPREF0659_A6727).

Reaction sequence 2 (genes listed for only part of it)
(1) UMP <=> UDP. ATP + UMP <=> ADP + UDP (R00158, EC 2.7.4.22). Catalysed by uridylate kinase: pyrH (HMPREF0659_A5437).
(2) UDP <=> UTP. Reaction R00156. No gene is listed for this step.
(3) UTP => CTP. ATP + UTP + Ammonia <=> ADP + Orthophosphate + CTP (R00571, EC 6.3.4.2). Catalysed by CTP synthase: pyrG (HMPREF0659_A6996). Alternatively: ATP + UTP + L-Glutamine + H2O <=> ADP + Orthophosphate + CTP + L-Glutamate (R00573, EC 6.3.4.2). Catalysed by CTP synthase: pyrG.
(4) CTP <=> CDP. Reaction R00570. No gene is listed for this step.

Reaction sequence 3 (genes listed for only part of it)
(1) UDP => dUDP. dUDP + Thioredoxin disulfide + H2O <=> Thioredoxin + UDP (R02018, EC 1.17.4.1). Catalysed by ribonucleoside-diphosphate reductase alpha chain: HMPREF0659_A5008, HMPREF0659_A7405; ribonucleoside-diphosphate reductase beta chain: HMPREF0659_A5009.
(2) dUDP <=> dUTP. Reaction R02331. No gene is listed for this step.
(3) dUTP => dUMP. dUTP + H2O <=> dUMP + Diphosphate (R02100, EC 3.6.1.23). Catalysed by dUTP diphosphatase: dut (HMPREF0659_A6246).
(4) dUMP => dTMP. dUMP + 5,10-Methylenetetrahydrofolate <=> Dihydrofolate + dTMP (R02101, EC 2.1.1.45). Catalysed by thymidylate synthase: thyA (HMPREF0659_A6806).
(5) dTMP => dTDP. Reaction R02094. No gene is listed for this step.
(6) dTDP <=> dTTP. Reaction R02093. No gene is listed for this step.

Further reactions
3-Oxopropanoate => 3-Hydroxypropanoate. 3-Hydroxypropanoate + NADP+ <=> 3-Oxopropanoate + NADPH + H+ (R09289, EC 1.1.1.-). Catalysed by 3-hydroxy acid dehydrogenase / malonic semialdehyde reductase: HMPREF0659_A5792.
Uracil => UMP. UMP + Diphosphate <=> Uracil + 5-Phospho-alpha-D-ribose 1-diphosphate (R00966, EC 2.4.2.9). Catalysed by uracil phosphoribosyltransferase: HMPREF0659_A6372.
UMP => Uridine. UMP + H2O <=> Uridine + Orthophosphate (R00963, EC 3.1.3.5, 3.1.3.-). Catalysed by 5'-nucleotidase: HMPREF0659_A5395; 5'/3'-nucleotidase: HMPREF0659_A6072; pyrimidine 5'-nucleotidase: HMPREF0659_A6915.
Uridine => UMP. ATP + Uridine <=> ADP + UMP (R00964, EC 2.7.1.48). Catalysed by uridine kinase: HMPREF0659_A6356, udk (HMPREF0659_A7128).
Uridine => UMP. UTP + Uridine <=> UDP + UMP (R00967). Catalysed by uridine kinase: HMPREF0659_A6356, udk.
Uridine => UMP. GTP + Uridine <=> GDP + UMP (R00968, EC 2.7.1.48). Catalysed by uridine kinase: HMPREF0659_A6356, udk.
Uridine => UMP. ITP + Uridine <=> IDP + UMP (R00970). Catalysed by uridine kinase: HMPREF0659_A6356, udk.
Uridine <=> Uracil. Uridine + Orthophosphate <=> Uracil + alpha-D-Ribose 1-phosphate (R01876, EC 2.4.2.3). Catalysed by uridine phosphorylase: HMPREF0659_A6645.
Uridine => UMP. dGTP + Uridine <=> dGDP + UMP (R01880). Catalysed by uridine kinase: HMPREF0659_A6356, udk.
Uridine => UMP. dTTP + Uridine <=> dTDP + UMP (R02097). Catalysed by uridine kinase: HMPREF0659_A6356, udk.
Uridine => UMP. dCTP + Uridine <=> dCDP + UMP (R02327). Catalysed by uridine kinase: HMPREF0659_A6356, udk.
Uridine => UMP. dUTP + Uridine <=> dUDP + UMP (R02332). Catalysed by uridine kinase: HMPREF0659_A6356, udk.
dUMP => Deoxyuridine. dUMP + H2O <=> Deoxyuridine + Orthophosphate (R02102, EC 3.1.3.5, 3.1.3.-). Catalysed by 5'-nucleotidase: HMPREF0659_A5395; 5'/3'-nucleotidase: HMPREF0659_A6072; pyrimidine 5'-nucleotidase: HMPREF0659_A6915.
Deoxyuridine => dUMP. ATP + Deoxyuridine <=> ADP + dUMP (R02099, EC 2.7.1.21). Catalysed by thymidine kinase: tdk (HMPREF0659_A5428).
Deoxyuridine <=> Uracil. Deoxyuridine + Orthophosphate <=> Uracil + 2-Deoxy-D-ribose 1-phosphate (R02484, EC 2.4.2.3). Catalysed by uridine phosphorylase: HMPREF0659_A6645.
dTMP => Thymidine. dTMP + H2O <=> Thymidine + Orthophosphate (R01569, EC 3.1.3.5, 3.1.3.-). Catalysed by 5'-nucleotidase: HMPREF0659_A5395; 5'/3'-nucleotidase: HMPREF0659_A6072; pyrimidine 5'-nucleotidase: HMPREF0659_A6915.
Thymidine => dTMP. ATP + Thymidine <=> ADP + dTMP (R01567, EC 2.7.1.21). Catalysed by thymidine kinase: tdk.
dTTP => dTMP. dTTP + H2O <=> dTMP + Diphosphate (R11323, EC 3.6.1.-). Catalysed by nucleoside triphosphate pyrophosphatase: maf (HMPREF0659_A6734).
UTP => UMP. UTP + H2O <=> UMP + Diphosphate (R00662, EC 3.6.1.-). Catalysed by nucleoside triphosphate pyrophosphatase: maf.
UTP => dUTP. UTP + Formate <=> dUTP + CO2 + H2O (R11635, EC 1.1.98.6). Catalysed by ribonucleoside-triphosphate reductase (formate): nrdD (HMPREF0659_A5634).
CTP => CMP. CTP + H2O <=> CMP + Diphosphate (R00515, EC 3.6.1.-). Catalysed by nucleoside triphosphate pyrophosphatase: maf.
Cytidine => CMP. ATP + Cytidine <=> ADP + CMP (R00513, EC 2.7.1.48). Catalysed by uridine kinase: HMPREF0659_A6356, udk.
CMP => Cytidine. CMP + H2O <=> Cytidine + Orthophosphate (R00511, EC 3.1.3.5, 3.1.3.-). Catalysed by 5'-nucleotidase: HMPREF0659_A5395; 5'/3'-nucleotidase: HMPREF0659_A6072; pyrimidine 5'-nucleotidase: HMPREF0659_A6915.
Cytidine => CMP. UTP + Cytidine <=> UDP + CMP (R00516). Catalysed by uridine kinase: HMPREF0659_A6356, udk.
CMP <=> CDP. ATP + CMP <=> ADP + CDP (R00512, EC 2.7.4.25). Catalysed by CMP/dCMP kinase: cmk (HMPREF0659_A7170).
CDP => dCDP. dCDP + Thioredoxin disulfide + H2O <=> Thioredoxin + CDP (R02024, EC 1.17.4.1). Catalysed by ribonucleoside-diphosphate reductase alpha chain: HMPREF0659_A5008, HMPREF0659_A7405; ribonucleoside-diphosphate reductase beta chain: HMPREF0659_A5009.
dCMP => dUMP. dCMP + H2O <=> dUMP + Ammonia (R01663, EC 3.5.4.12). Catalysed by dCMP deaminase: HMPREF0659_A5646.
dCMP => Deoxycytidine. dCMP + H2O <=> Deoxycytidine + Orthophosphate (R01664, EC 3.1.3.5, 3.1.3.-). Catalysed by 5'-nucleotidase: HMPREF0659_A5395; 5'/3'-nucleotidase: HMPREF0659_A6072; pyrimidine 5'-nucleotidase: HMPREF0659_A6915.
Deoxycytidine => dCMP. ATP + Deoxycytidine <=> ADP + dCMP (R01666, EC 2.7.1.74). Catalysed by deoxyadenosine/deoxycytidine kinase: HMPREF0659_A6628, HMPREF0659_A6629.
dCMP <=> dCDP. ATP + dCMP <=> ADP + dCDP (R01665, EC 2.7.4.25). Catalysed by CMP/dCMP kinase: cmk.
Deoxycytidine => Deoxyuridine. Deoxycytidine + H2O <=> Deoxyuridine + Ammonia (R02485, EC 3.5.4.5). Catalysed by cytidine deaminase: HMPREF0659_A6360.
Cytidine => CMP. GTP + Cytidine <=> GDP + CMP (R00517, EC 2.7.1.48). Catalysed by uridine kinase: HMPREF0659_A6356, udk.
Cytidine => CMP. dATP + Cytidine <=> dADP + CMP (R01548). Catalysed by uridine kinase: HMPREF0659_A6356, udk.
Cytidine => Uridine. Cytidine + H2O <=> Uridine + Ammonia (R01878, EC 3.5.4.5). Catalysed by cytidine deaminase: HMPREF0659_A6360.
Cytidine => CMP. dGTP + Cytidine <=> dGDP + CMP (R02091). Catalysed by uridine kinase: HMPREF0659_A6356, udk.
Cytidine => CMP. dCTP + Cytidine <=> dCDP + CMP (R02371). Catalysed by uridine kinase: HMPREF0659_A6356, udk.
Cytidine => CMP. dUTP + Cytidine <=> dUDP + CMP (R02372). Catalysed by uridine kinase: HMPREF0659_A6356, udk.
CTP => dCTP. CTP + Formate <=> dCTP + CO2 + H2O (R11636, EC 1.1.98.6). Catalysed by ribonucleoside-triphosphate reductase (formate): nrdD.
2',3'-Cyclic UMP => 3'-UMP. 2',3'-Cyclic UMP + H2O <=> 3'-UMP (R03538, EC 3.1.4.16). Catalysed by 2',3'-cyclic-nucleotide 2'-phosphodiesterase / 3'-nucleotidase: HMPREF0659_A5589.
3'-UMP => Uridine. 3'-UMP + H2O <=> Uridine + Orthophosphate (R01877, EC 3.1.3.6). Catalysed by 2',3'-cyclic-nucleotide 2'-phosphodiesterase / 3'-nucleotidase: HMPREF0659_A5589; 5'/3'-nucleotidase: HMPREF0659_A6072.
2',3'-Cyclic CMP => 3'-CMP. 2',3'-Cyclic CMP + H2O <=> 3'-CMP (R03929, EC 3.1.4.16). Catalysed by 2',3'-cyclic-nucleotide 2'-phosphodiesterase / 3'-nucleotidase: HMPREF0659_A5589.
3'-CMP => Cytidine. 3'-CMP + H2O <=> Cytidine + Orthophosphate (R02370, EC 3.1.3.6). Catalysed by 2',3'-cyclic-nucleotide 2'-phosphodiesterase / 3'-nucleotidase: HMPREF0659_A5589; 5'/3'-nucleotidase: HMPREF0659_A6072.

The pathway described above: Pyrimidine metabolism - Prevotella melaninogenica
KEGG pathway pmz00240
Class: Metabolism > Nucleotide metabolism

Modules complete in this genome
De novo pyrimidine biosynthesis, glutamine (+ PRPP) => UMP (M00051)
